Carbohydrate-active enzymes of one genome, by CAZy family (locus or protein name [GenBank protein]).
Glycoside Hydrolases (GH) in 1 proteins; Carbohydrate-Binding Modules (CBM) in 1 proteins

GH73 (1): JIMMER2_37 [AGR47179.1]
CBM50 (1): JIMMER2_24 [AGR47166.1]

Together, these records describe Brevibacillus phage Jimmer2.